Pathway: C5-Branched dibasic acid metabolism - Lacimicrobium alkaliphilum
KEGG pathway lal00660
Organism: Lacimicrobium alkaliphilum (Prokaryotes > Bacteria > other Gammaproteobacteria > Lacimicrobium)
Derived from the reference map by orthology, which does not show that the pathway is active here.
Class: Metabolism > Carbohydrate metabolism

Reactions:
* (R)-2-Methylmalate <=> 2-Methylmaleate. (R)-2-Methylmalate <=> 2-Methylmaleate + H2O (R03896, EC 4.2.1.35). Catalysed by 3-isopropylmalate/(R)-2-methylmalate dehydratase small subunit: leuD (AT746_14160).
* 2-Methylmaleate <=> D-erythro-3-Methylmalate. 2-Methylmaleate + H2O <=> D-erythro-3-Methylmalate (R03898, EC 4.2.1.35). Catalysed by 3-isopropylmalate/(R)-2-methylmalate dehydratase small subunit: leuD.
* D-erythro-3-Methylmalate <=> 2-Oxobutanoate. 2-Oxobutanoate + CO2 + NADH + H+ <=> D-erythro-3-Methylmalate + NAD+ (R00994, EC 1.1.1.85). Catalysed by 3-isopropylmalate dehydrogenase: AT746_14150.
* Pyruvate => (S)-2-Acetolactate. (S)-2-Acetolactate + CO2 <=> 2 Pyruvate (R00226, EC 2.2.1.6). Catalysed by acetolactate synthase I/II/III large subunit: AT746_19315, AT746_01365, AT746_18125; acetolactate synthase I/III small subunit: ilvH (AT746_18130); acetolactate synthase II small subunit: AT746_19320.
* Itaconate <=> Itaconyl-CoA. ATP + Itaconate + CoA <=> ADP + Orthophosphate + Itaconyl-CoA (R02404, EC 6.2.1.5). Catalysed by succinyl-CoA synthetase alpha subunit: AT746_08605; succinyl-CoA synthetase beta subunit: sucC (AT746_08600).
